# Pentose phosphate pathway - Skermanella rosea
KEGG pathway sroe00030
Organism: Skermanella rosea (Prokaryotes > Bacteria > Alphaproteobacteria > Skermanella)
Genes are placed on KEGG's reference pathway by orthology. The organism may not use every step.
Class: Metabolism > Carbohydrate metabolism

The pentose phosphate pathway is a process of glucose turnover that produces NADPH as reducing equivalents and pentoses as essential parts of nucleotides. There are two different phases in the pathway. One is irreversible oxidative phase in which glucose-6P is converted to ribulose-5P by oxidative decarboxylation, and NADPH is generated. The other is reversible non-oxidative phase in which phosphorylated sugars are interconverted to generate xylulose-5P, ribulose-5P, and ribose-5P. Phosphoribosyl pyrophosphate (PRPP) formed from ribose-5P is an activated compound used in the biosynthesis of histidine and purine/pyrimidine nucleotides. This pathway map also shows the Entner-Doudoroff pathway where 6-P-gluconate is dehydrated and then cleaved into pyruvate and glyceraldehyde-3P.

Pentose phosphate pathway, non-oxidative phase, fructose-6P => ribose-5P (module M00007, complete in this genome)
1) D-Fructose 6-phosphate + D-Glyceraldehyde 3-phosphate <=> D-Erythrose 4-phosphate + D-Xylulose 5-phosphate (R01067, EC 2.2.1.1). Catalysed by transketolase: JL101_031800, JL101_031805.
2) D-Erythrose 4-phosphate + D-Fructose 6-phosphate <=> Sedoheptulose 7-phosphate + D-Glyceraldehyde 3-phosphate. Sedoheptulose 7-phosphate + D-Glyceraldehyde 3-phosphate <=> D-Erythrose 4-phosphate + D-Fructose 6-phosphate (R08575, EC 2.2.1.2). Catalysed by transaldolase: fsa (JL101_001550).
3) Sedoheptulose 7-phosphate + D-Glyceraldehyde 3-phosphate <=> D-Ribose 5-phosphate + D-Xylulose 5-phosphate (R01641, EC 2.2.1.1). Catalysed by transketolase: JL101_031800, JL101_031805.
4) D-Xylulose 5-phosphate <=> D-Ribulose 5-phosphate. D-Ribulose 5-phosphate <=> D-Xylulose 5-phosphate (R01529, EC 5.1.3.1). Catalysed by ribulose-phosphate 3-epimerase: rpe (JL101_001175), rpe (JL101_028200).
5) D-Ribulose 5-phosphate <=> D-Ribose 5-phosphate. D-Ribose 5-phosphate <=> D-Ribulose 5-phosphate (R01056, EC 5.3.1.6). Catalysed by ribose 5-phosphate isomerase B: rpiB (JL101_001320), rpiB (JL101_031570).

Entner-Doudoroff pathway, glucose-6P => glyceraldehyde-3P + pyruvate (module M00008, complete in this genome)
1) beta-D-Glucose 6-phosphate => D-Glucono-1,5-lactone 6-phosphate. beta-D-Glucose 6-phosphate + NADP+ <=> D-Glucono-1,5-lactone 6-phosphate + NADPH + H+ (R02736, EC 1.1.1.363, 1.1.1.49). Catalysed by glucose-6-phosphate 1-dehydrogenase: zwf (JL101_009055).
2) D-Glucono-1,5-lactone 6-phosphate => 6-Phospho-D-gluconate. Reaction R02035. No gene is listed for this step.
3) 6-Phospho-D-gluconate => 2-Dehydro-3-deoxy-6-phospho-D-gluconate. 6-Phospho-D-gluconate <=> 2-Dehydro-3-deoxy-6-phospho-D-gluconate + H2O (R02036, EC 4.2.1.12). Catalysed by phosphogluconate dehydratase: edd (JL101_009050).
4) 2-Dehydro-3-deoxy-6-phospho-D-gluconate <=> D-Glyceraldehyde 3-phosphate + Pyruvate (R05605, EC 4.1.2.14). Catalysed by 2-dehydro-3-deoxyphosphogluconate aldolase / (4S)-4-hydroxy-2-oxoglutarate aldolase: eda (JL101_009045).

Pentose phosphate pathway (Pentose phosphate cycle) (module M00004, partly present)
1) beta-D-Glucose 6-phosphate => D-Glucono-1,5-lactone 6-phosphate. Reaction R02736 (zwf), as in step 1 of module M00008. Alternatively: beta-D-Glucose 6-phosphate + NAD+ <=> D-Glucono-1,5-lactone 6-phosphate + NADH + H+ (R10907, EC 1.1.1.363). Catalysed by glucose-6-phosphate 1-dehydrogenase: zwf.
2) D-Glucono-1,5-lactone 6-phosphate => 6-Phospho-D-gluconate. Reaction R02035. No gene is listed for this step.
3) 6-Phospho-D-gluconate => D-Ribulose 5-phosphate. Reaction R01528 or R10221. No gene is listed for this step.
4) D-Ribulose 5-phosphate <=> D-Xylulose 5-phosphate. Reaction R01529 (rpe), as in step 4 of module M00007.
5) From the product of step 3: D-Ribulose 5-phosphate <=> D-Ribose 5-phosphate. Reaction R01056 (rpiB), as in step 5 of module M00007.
6) D-Ribose 5-phosphate + D-Xylulose 5-phosphate <=> Sedoheptulose 7-phosphate + D-Glyceraldehyde 3-phosphate. Reaction R01641 (JL101_031800, JL101_031805), as in step 3 of module M00007.
7) Sedoheptulose 7-phosphate + D-Glyceraldehyde 3-phosphate <=> D-Erythrose 4-phosphate + D-Fructose 6-phosphate. Reaction R08575 (fsa), as in step 2 of module M00007.
8) D-Erythrose 4-phosphate + D-Xylulose 5-phosphate <=> D-Fructose 6-phosphate + D-Glyceraldehyde 3-phosphate. Reaction R01067 (JL101_031800, JL101_031805), as in step 1 of module M00007.
9) D-Fructose 6-phosphate <=> alpha-D-Glucose 6-phosphate. alpha-D-Glucose 6-phosphate <=> D-Fructose 6-phosphate (R13199, EC 5.3.1.9). Catalysed by glucose-6-phosphate isomerase: pgi (JL101_005685).
10) alpha-D-Glucose 6-phosphate <=> beta-D-Glucose 6-phosphate (R02739, EC 5.3.1.9). Catalysed by glucose-6-phosphate isomerase: pgi.

Formaldehyde assimilation, ribulose monophosphate pathway (module M00345, partly present)
1) D-Ribulose 5-phosphate + Formaldehyde <=> D-arabino-Hex-3-ulose 6-phosphate. Reaction R05338. No gene is listed for this step.
2) D-arabino-Hex-3-ulose 6-phosphate <=> D-Fructose 6-phosphate (R05339, EC 5.3.1.27). Catalysed by 6-phospho-3-hexuloisomerase: JL101_029165.
3) D-Fructose 6-phosphate => D-Fructose 1,6-bisphosphate. ATP + D-Fructose 6-phosphate <=> ADP + D-Fructose 1,6-bisphosphate (R00756, EC 2.7.1.11). Catalysed by ATP-dependent phosphofructokinase / diphosphate-dependent phosphofructokinase: JL101_019330.
4) D-Fructose 1,6-bisphosphate <=> D-Glyceraldehyde 3-phosphate. D-Fructose 1,6-bisphosphate <=> Glycerone phosphate + D-Glyceraldehyde 3-phosphate (R01068, EC 4.1.2.13). Catalysed by fructose-bisphosphate aldolase, class II: fba (JL101_001150); fructose-bisphosphate aldolase, class I: JL101_019605.

Further reactions
- D-Fructose 6-phosphate <=> D-Fructose 1,6-bisphosphate. Diphosphate + D-Fructose 6-phosphate <=> Orthophosphate + D-Fructose 1,6-bisphosphate (R00764, EC 2.7.1.90). Catalysed by ATP-dependent phosphofructokinase / diphosphate-dependent phosphofructokinase: JL101_019330.
- D-Fructose 1,6-bisphosphate => D-Fructose 6-phosphate. D-Fructose 1,6-bisphosphate + H2O <=> D-Fructose 6-phosphate + Orthophosphate (R00762, EC 3.1.3.11). Catalysed by fructose-1,6-bisphosphatase I: JL101_001165; fructose-1,6-bisphosphatase II / sedoheptulose-1,7-bisphosphatase: glpX (JL101_009965).
- alpha-D-Glucose 6-phosphate <=> beta-D-Fructose 6-phosphate (R02740, EC 5.3.1.9). Catalysed by glucose-6-phosphate isomerase: pgi.
- D-Glucono-1,5-lactone => D-Gluconic acid. D-Glucono-1,5-lactone + H2O <=> D-Gluconic acid (R01519, EC 3.1.1.17). Catalysed by gluconolactonase: JL101_006970, JL101_013520.
- D-Ribose <=> D-Ribose 5-phosphate. ATP + D-Ribose <=> ADP + D-Ribose 5-phosphate (R01051, EC 2.7.1.15). Catalysed by ribokinase: JL101_033540.
- alpha-D-Ribose 1-phosphate <=> D-Ribose 5-phosphate (R01057, EC 5.4.2.2). Catalysed by phosphoglucomutase: JL101_020235.
- beta-D-Glucose <=> D-Glucono-1,5-lactone. beta-D-Glucose + NAD+ <=> D-Glucono-1,5-lactone + NADH + H+ (R01520, EC 1.1.1.47). Catalysed by glucose 1-dehydrogenase: JL101_011020.
- beta-D-Glucose <=> D-Glucono-1,5-lactone. beta-D-Glucose + NADP+ <=> D-Glucono-1,5-lactone + NADPH + H+ (R01521, EC 1.1.1.47). Catalysed by glucose 1-dehydrogenase: JL101_011020.
- 2-Deoxy-D-ribose 5-phosphate <=> D-Glyceraldehyde 3-phosphate. 2-Deoxy-D-ribose 5-phosphate <=> D-Glyceraldehyde 3-phosphate + Acetaldehyde (R01066, EC 4.1.2.4). Catalysed by deoxyribose-phosphate aldolase: deoC (JL101_023310).
- Deoxyribose <=> 2-Deoxy-D-ribose 5-phosphate. 2-Deoxy-D-ribose 5-phosphate + ADP <=> Deoxyribose + ATP (R02750, EC 2.7.1.15). Catalysed by ribokinase: JL101_033540.

Modules complete in this genome
- Pentose phosphate pathway, non-oxidative phase, fructose-6P => ribose-5P (M00007)
- Entner-Doudoroff pathway, glucose-6P => glyceraldehyde-3P + pyruvate (M00008)
